Organism: Anopheles minimus. Proteins placed by automatic annotation (unreviewed entries).

Sub-pathway: D-glucuronate from myo-inositol
Step 1 of 1: inositol oxygenase (EC 1.13.99.1). Genes: AMIN002806 (A0A182VXK7)
  myo-inositol + O2 = D-glucuronate + H2O + H(+) [RHEA:23696]

Pathway: myo-inositol degradation into D-glucuronate (polyol metabolism) in Anopheles minimus.
